Organism: Lolium perenne
Source: MapMan bin assignment (PLAZA 5.0)

Factor (1):
V3.Lp_chr7_0.1G5570

Factor (2):
V3.Lp_chr7_0.1G5960, V3.Lp_scaffold_1953G2

Factor (1):
V3.Lp_chr2_0G22912

MapMan bin: Photosynthesis > photophosphorylation > cytochrome b6/f complex > assembly > CCB cytochrome b6 maturation system (system IV)
Identifier: 1.1.2.9.1
Parent bin: Photosynthesis > photophosphorylation > cytochrome b6/f complex > assembly
Child terms with annotated genes: Photosynthesis > photophosphorylation > cytochrome b6/f complex > assembly > CCB cytochrome b6 maturation system (system IV) > assembly factor (CCB1) (1); Photosynthesis > photophosphorylation > cytochrome b6/f complex > assembly > CCB cytochrome b6 maturation system (system IV) > assembly factor (CCB2) (2); Photosynthesis > photophosphorylation > cytochrome b6/f complex > assembly > CCB cytochrome b6 maturation system (system IV) > assembly factor (CCB4) (1)
